Organism: Vibrio mimicus. Proteins placed by automatic annotation (unreviewed entries).

Member: N-acetylglucosamine kinase (EC 2.7.1.59). Genes: nagK (AL544_021090, A0A2J9V3Q5)
  N-acetyl-D-glucosamine + ATP = N-acetyl-D-glucosamine 6-phosphate + ADP + H(+) [RHEA:17417]
Member: anhydro-N-acetylmuramic acid kinase (EC 2.7.1.170). Genes: anmK (AL544_016735, A0A2J9V1D6)
  1,6-anhydro-N-acetyl-beta-muramate + ATP + H2O = N-acetyl-D-muramate 6-phosphate + ADP + H(+) [RHEA:24952]
Member: N-acetylmuramic acid 6-phosphate etherase (EC 4.2.1.126). Genes: murQ (AL544_014015, A0A2J9V010), murQ (AL544_016730, A0A2J9V1B6), murQ (AL544_005570, A0A2J9VKS7)
  N-acetyl-D-muramate 6-phosphate + H2O = N-acetyl-D-glucosamine 6-phosphate + (R)-lactate [RHEA:26410]
Member: UDP-N-acetylmuramate L-alanyl-gamma-D-glutamyl-meso-2,6-diaminoheptanedioate ligase (EC 6.3.2.45). Genes: mpl (AL544_011775, A0A2J9UYU7)
  UDP-N-acetyl-alpha-D-muramate + L-alanyl-gamma-D-glutamyl-meso-2,6-diaminopimelate + ATP = UDP-N-acetyl-alpha-D-muramoyl-L-alanyl-gamma-D-glutamyl-meso-2,6-diaminopimelate + ADP + phosphate + H(+) [RHEA:29563]
Other members. Genes: nagZ (AL544_016740, A0A2J9V1B2)

Pathway: peptidoglycan recycling (cell wall biogenesis) in Vibrio mimicus.
